One subsystem of EMBL GEMs Chryseobacterium wanjuense DSM 17724, a genome-scale metabolic model of Chryseobacterium wanjuense DSM 17724: 3 reactions and 4 genes.
The model file names no subsystems; reactions are grouped by the subsystem or pathway that their identifiers have in BiGG, VMH, KEGG or MetaCyc, so a group may be only a fragment of its pathway.

reaction | equation | compartment | EC | gene rule | PMID
ACP1 FMN | FMN + H2O -> Phosphate + Riboflavin | cytosol | 3.1.3.2 | WP_089793975.1 | -
GTP cyclohydrolase II | GTP + 3 H2O -> Formate + 2 H+ + Diphosphate + 2 5 Diamino 6 hydroxy 4 5 phosphoribosylamino pyrimidine | cytosol | - | WP_089790179.1 or WP_089793115.1 | -
Diaminohydroxyphosphoribosylaminopyrimidine deaminase | H+ + H2O + 2 5 Diamino 6 hydroxy 4 5 phosphoribosylamino pyrimidine -> 5-Amino-6-(5'-phosphoribosylamino)uracil + Ammonium | cytosol | - | WP_089796254.1 | -

Genes: WP_089793975.1, WP_089796254.1, WP_089790179.1, WP_089793115.1

Subsystem: Riboflavin metabolism